Pentose phosphate pathway in Zosterops lateralis melanops

Class: Carbohydrate degradation. Proteins placed by automatic annotation (unreviewed entries).

Sub-pathway: D-ribose 5-phosphate from D-ribulose 5-phosphate (non-oxidative stage)
Step 1 of 1: ribose-5-phosphate isomerase (EC 5.3.1.6). Genes: ENSZLMG00000004625.1 (A0A8D2P3E9)
  aldehydo-D-ribose 5-phosphate = D-ribulose 5-phosphate [RHEA:14657]

Sub-pathway: D-glyceraldehyde 3-phosphate and beta-D-fructose 6-phosphate from D-ribose 5-phosphate and D-xylulose 5-phosphate (non-oxidative stage)
Step 2 of 3: transaldolase (EC 2.2.1.2). Genes: ENSZLMG00000013775.1 (A0A8D2PYC8)
  D-sedoheptulose 7-phosphate + D-glyceraldehyde 3-phosphate = D-erythrose 4-phosphate + beta-D-fructose 6-phosphate [RHEA:17053]

Sub-pathway: D-ribulose 5-phosphate from D-glucose 6-phosphate (oxidative stage)
Step 1 of 3: glucose-6-phosphate dehydrogenase (NADP(+)) (EC 1.1.1.49); glucose-6-phosphate dehydrogenase [NAD(P)(+)] (EC 1.1.1.363). Genes: ENSZLMG00000007796.1 (A0A8D2P9M3)
  D-glucose 6-phosphate + NADP(+) = 6-phospho-D-glucono-1,5-lactone + NADPH + H(+) [RHEA:15841]
Step 3 of 3: phosphogluconate dehydrogenase (NADP(+)-dependent, decarboxylating) (EC 1.1.1.44). Genes: ENSZLMG00000000175.1 (A0A8D2NJC5)
  6-phospho-D-gluconate + NADP(+) = D-ribulose 5-phosphate + CO2 + NADPH [RHEA:10116]

Not placed at a step:
Other members. Genes: ENSZLMG00000001002.1 (A0A8D2NNW6)
